# Glyoxylate and dicarboxylate metabolism - Conexibacter woesei
KEGG pathway cwo00630
Organism: Conexibacter woesei (Prokaryotes > Bacteria > Actinomycetota > Conexibacter)
Genes are placed on KEGG's reference pathway by orthology. The organism may not use every step.
Class: Metabolism > Carbohydrate metabolism

Glyoxylate cycle (module M00012, partly present):
1) Acetyl-CoA + Oxaloacetate <=> Citrate. Citrate + CoA <=> Acetyl-CoA + H2O + Oxaloacetate (R00351, EC 2.3.3.1). Catalysed by citrate synthase: Cwoe_5814, Cwoe_1088.
2) Citrate <=> cis-Aconitate. Citrate <=> cis-Aconitate + H2O (R01325, EC 4.2.1.3). Catalysed by aconitate hydratase: Cwoe_0997.
3) cis-Aconitate <=> Isocitrate. Isocitrate <=> cis-Aconitate + H2O (R01900, EC 4.2.1.3). Catalysed by aconitate hydratase: Cwoe_0997.
4) Isocitrate => Glyoxylate. Reaction R00479. No gene is listed for this step.
5) Acetyl-CoA + Glyoxylate => (S)-Malate. (S)-Malate + CoA <=> Acetyl-CoA + H2O + Glyoxylate (R00472, EC 2.3.3.9). Catalysed by malate synthase: Cwoe_5698. Alternatively: L-Malyl-CoA <=> Acetyl-CoA + Glyoxylate (R00473, EC 4.1.3.24). Catalysed by malyl-CoA/(S)-citramalyl-CoA lyase: Cwoe_4213. Then: L-Malyl-CoA + H2O <=> (S)-Malate + CoA (R10612). No gene is listed for this reaction.
6) (S)-Malate <=> Oxaloacetate. (S)-Malate + NAD+ <=> Oxaloacetate + NADH + H+ (R00342, EC 1.1.1.37). Catalysed by malate dehydrogenase: Cwoe_5280.

Propanoyl-CoA metabolism, propanoyl-CoA => succinyl-CoA (module M00741, partly present):
1) Propanoyl-CoA => (S)-Methylmalonyl-CoA. ATP + Propanoyl-CoA + HCO3- <=> ADP + Orthophosphate + (S)-Methylmalonyl-CoA (R01859, EC 6.4.1.3). Catalysed by acetyl-CoA/propionyl-CoA/long-chain acyl-CoA carboxylase, biotin carboxylase, biotin carboxyl carrier protein: Cwoe_5538.
2) (S)-Methylmalonyl-CoA => (R)-Methylmalonyl-CoA. (R)-Methylmalonyl-CoA <=> (S)-Methylmalonyl-CoA (R02765, EC 5.1.99.1). Catalysed by methylmalonyl-CoA/ethylmalonyl-CoA epimerase: Cwoe_5865.
3) (R)-Methylmalonyl-CoA <=> Succinyl-CoA (R00833, EC 5.4.99.2). Catalysed by methylmalonyl-CoA mutase, N-terminal domain: Cwoe_5523, Cwoe_0843; methylmalonyl-CoA mutase, C-terminal domain: Cwoe_4641.

Further reactions:
  Acetyl-CoA => Acetoacetyl-CoA. 2 Acetyl-CoA <=> CoA + Acetoacetyl-CoA (R00238, EC 2.3.1.9). Catalysed by acetyl-CoA C-acetyltransferase: Cwoe_2347, Cwoe_2359, Cwoe_4001, Cwoe_4643, Cwoe_1504, Cwoe_0305, Cwoe_0195, Cwoe_2056, Cwoe_4698.
  Crotonoyl-CoA => (2S)-Ethylmalonyl-CoA. (2S)-Ethylmalonyl-CoA + NADP+ <=> Crotonoyl-CoA + CO2 + NADPH + H+ (R09291, EC 1.3.1.85). Catalysed by crotonyl-CoA carboxylase/reductase: Cwoe_4182.
  (2S)-Ethylmalonyl-CoA <=> (2R)-Ethylmalonyl-CoA (R09979, EC 5.1.99.1). Catalysed by methylmalonyl-CoA/ethylmalonyl-CoA epimerase: Cwoe_5865.
  (2R)-Ethylmalonyl-CoA <=> (2S)-Methylsuccinyl-CoA (R09292, EC 5.4.99.63). Catalysed by ethylmalonyl-CoA mutase: Cwoe_4193.
  L-erythro-3-Methylmalyl-CoA => Propanoyl-CoA + Glyoxylate. Propanoyl-CoA + Glyoxylate <=> L-erythro-3-Methylmalyl-CoA (R00934, EC 4.1.3.24). Catalysed by malyl-CoA/(S)-citramalyl-CoA lyase: Cwoe_4213.
  2-Phosphoglycolate => Glycolate. 2-Phosphoglycolate + H2O <=> Glycolate + Orthophosphate (R01334, EC 3.1.3.18). Catalysed by phosphoglycolate phosphatase: Cwoe_0627, Cwoe_1000.
  Glycolate + Oxygen <=> Glyoxylate + Hydrogen peroxide (R00475, EC 1.1.3.15). Catalysed by glycolate dehydrogenase FAD-linked subunit: Cwoe_3056.
  Glycine => L-Serine. 5,10-Methylenetetrahydrofolate + Glycine + H2O <=> Tetrahydrofolate + L-Serine (R00945, EC 2.1.2.1). Catalysed by glycine hydroxymethyltransferase: Cwoe_4629.
  Hydroxypyruvate => D-Glycerate. D-Glycerate + NAD+ <=> Hydroxypyruvate + NADH + H+ (R01388, EC 1.1.1.26). Catalysed by glyoxylate reductase: Cwoe_5009, Cwoe_5208.
  Glycine => Ammonia. Glycine + Tetrahydrofolate + NAD+ <=> 5,10-Methylenetetrahydrofolate + Ammonia + CO2 + NADH + H+ (R01221, EC 1.4.1.27). Catalysed by glycine cleavage system P protein (glycine dehydrogenase) subunit 1: Cwoe_3754; glycine cleavage system P protein (glycine dehydrogenase) subunit 2: Cwoe_3753; dihydrolipoyl dehydrogenase: Cwoe_4396, Cwoe_0768; glycine cleavage system T protein (aminomethyltransferase): Cwoe_3756; glycine cleavage system H protein: Cwoe_3755.
  Glycolate => Glyoxylate. Glycolate + Acceptor <=> Glyoxylate + Reduced acceptor (R00476, EC 1.1.99.14). Catalysed by glycolate dehydrogenase FAD-linked subunit: Cwoe_3056.
  Glycolate <=> Glyoxylate. Glycolate + NAD+ <=> Glyoxylate + NADH + H+ (R00717, EC 1.1.1.26). Catalysed by glyoxylate reductase: Cwoe_5009, Cwoe_5208.
  L-Glutamate => L-Glutamine. ATP + L-Glutamate + Ammonia <=> ADP + Orthophosphate + L-Glutamine (R00253, EC 6.3.1.2). Catalysed by glutamine synthetase: Cwoe_4406, Cwoe_4416, Cwoe_0448, Cwoe_1618, Cwoe_4242.
  D-Glycerate => 2-Phospho-D-glycerate. D-Glycerate + ATP <=> 2-Phospho-D-glycerate + ADP (R08572, EC 2.7.1.165). Catalysed by glycerate 2-kinase: Cwoe_5019, Cwoe_5564.
  Acetate => Acetyl-CoA. ATP + Acetate + CoA <=> AMP + Diphosphate + Acetyl-CoA (R00235, EC 6.2.1.1). Catalysed by acetyl-CoA synthetase: Cwoe_4442, Cwoe_1140, Cwoe_1141, Cwoe_2113, Cwoe_4225.
  4-Hydroxy-2-oxoglutarate <=> Pyruvate + Glyoxylate (R00470, EC 4.1.3.42). Catalysed by 2-dehydro-3-deoxyphosphogluconate aldolase / (4S)-4-hydroxy-2-oxoglutarate aldolase: Cwoe_3830, Cwoe_4677, Cwoe_2976, Cwoe_2941.
  N-Formylderivatives => Formate. Formamide + H2O <=> Formate + Ammonia (R00524, EC 3.5.1.49). Catalysed by formamidase: Cwoe_3284.
  N-Formylderivatives => Formate. 10-Formyltetrahydrofolate + H2O <=> Formate + Tetrahydrofolate (R00944, EC 3.5.1.10). Catalysed by formyltetrahydrofolate deformylase: Cwoe_4352, Cwoe_1695.
  meso-Tartaric acid <=> 2-Hydroxy-3-oxosuccinate. meso-Tartaric acid + NAD+ <=> 2-Hydroxy-3-oxosuccinate + NADH + H+ (R02545, EC 1.1.1.93). Catalysed by tartrate dehydrogenase/decarboxylase / D-malate dehydrogenase: Cwoe_1031.
  (R,R)-Tartaric acid <=> 2-Hydroxy-3-oxosuccinate. (R,R)-Tartaric acid + NAD+ <=> 2-Hydroxy-3-oxosuccinate + NADH + H+ (R06180, EC 1.1.1.93). Catalysed by tartrate dehydrogenase/decarboxylase / D-malate dehydrogenase: Cwoe_1031.

Compounds on the reference map, across all species:
Oxygen; CO2; Ammonia; Pyruvate; Acetyl-CoA; L-Glutamate; 2-Oxoglutarate; Hydrogen peroxide; Acetate; Oxaloacetate; Glycine; Succinate; Glyoxylate; Formate; L-Glutamine; L-Serine; Succinyl-CoA; Propanoyl-CoA; Glycerone phosphate; Butanoyl-CoA; (S)-Malate; Citrate; Glycolate; Hydroxypyruvate; 3-Phospho-D-glycerate; Oxalate; D-Glycerate; Glycolaldehyde; Isocitrate; Oxalyl-CoA; Acetoacetyl-CoA; cis-Aconitate; meso-Tartaric acid; 2-Phospho-D-glycerate; (S)-Methylmalonyl-CoA; Formyl-CoA; Crotonoyl-CoA; Pentanoyl-CoA; (R,R)-Tartaric acid; Dihydroxyfumarate; 2-Phosphoglycolate; 4-Hydroxy-2-oxoglutarate; 2-Hydroxy-3-oxopropanoate; D-Ribulose 1,5-bisphosphate; (R)-Methylmalonyl-CoA; Ethylene glycol; Mesaconate; 3-Ethylmalate; 3-Oxalomalate; 3-Propylmalate; Formyl phosphate; 2-Hydroxy-3-oxoadipate; 2-Hydroxy-3-oxosuccinate; trans-2,3-Epoxysuccinate; (R)-3-Hydroxybutanoyl-CoA; L-threo-3-Methylaspartate; L-Malyl-CoA; L-erythro-3-Methylmalyl-CoA; 2-Methylfumaryl-CoA; N-Formylderivatives; (2S)-Ethylmalonyl-CoA; (2S)-Methylsuccinyl-CoA; (2R)-Ethylmalonyl-CoA; D-Ribulose 1-phosphate

Modules complete in this genome:
  Glycine cleavage system (M00621)

Related pathways:
  Glycolysis / Gluconeogenesis; Citrate cycle (TCA cycle); Pentose phosphate pathway; Ascorbate and aldarate metabolism; Fatty acid degradation; Purine metabolism; Alanine, aspartate and glutamate metabolism; Glycine, serine and threonine metabolism; Pyruvate metabolism; Carbon fixation by Calvin cycle; Vitamin B6 metabolism; Nitrogen metabolism
